A KEGG organism pathway
Organism: Neopusillimonas aestuarii (Prokaryotes > Bacteria > Betaproteobacteria > Neopusillimonas)
The steps and any description are KEGG's general ones. This genome's genes are matched to them by orthology.
Only part of this genome's gene assignments is listed here.

Genes:
- gspD (G9Q38_03955): general secretion pathway protein D [K02453]
- gspE (G9Q38_03960): type II secretion system ATPase GspE [K02454; EC 7.4.2.8]
- tadA (G9Q38_12355): Flp pilus assembly complex ATPase component TadA [K02454; EC 7.4.2.8]
- gspF (G9Q38_03965): general secretion pathway protein F [K02455]
- gspG (G9Q38_03915): general secretion pathway protein G [K02456]
- gspI (G9Q38_03925): general secretion pathway protein I [K02458]
- gspK (G9Q38_03935): general secretion pathway protein K [K02460]
- secA (G9Q38_13900): preprotein translocase subunit SecA [K03070; EC 7.4.2.8]
- secB (G9Q38_05440): preprotein translocase subunit SecB [K03071]
- secD (G9Q38_06595): preprotein translocase subunit SecD [K03072]
- secE (G9Q38_03490): preprotein translocase subunit SecE [K03073]
- secF (G9Q38_06590): preprotein translocase subunit SecF [K03074]
- secG (G9Q38_07740): preprotein translocase subunit SecG [K03075]
- secY (G9Q38_03095): preprotein translocase subunit SecY [K03076]
- ffh (G9Q38_14640): signal recognition particle protein [K03106; EC 3.6.5.4]
- ftsY (G9Q38_14370): fused signal recognition particle receptor [K03110]
- tatA (G9Q38_01950): sec-independent protein translocase protein TatA [K03116]
- tatB (G9Q38_01955): sec-independent protein translocase protein TatB [K03117]
- tatC (G9Q38_01960): sec-independent protein translocase protein TatC [K03118]
- yajC (G9Q38_06600): preprotein translocase subunit YajC [K03210]
- yidC (G9Q38_03635): YidC/Oxa1 family membrane protein insertase [K03217]
- tssI (G9Q38_04780): type VI secretion system secreted protein VgrG [K11904]
- tssH (G9Q38_04710): type VI secretion system protein VasG [K11907]

The pathway described above: Bacterial secretion system - Neopusillimonas aestuarii
KEGG pathway pud03070
Class: Environmental Information Processing > Membrane transport

Gram-negative bacteria secrete a wide range of proteins whose functions include biogenesis of organelles, such as pilli and flagella, nutrient acquisition, virulence, and efflux of drugs and other toxins. Six distinct secretion systems have been shown to mediate protein export through the inner and outer membranes of Gram-negative bacteria. These pathways are highly conserved throughout the Gram-negative bacterial species. In Gram-positive bacteria, secreted proteins are commonly translocated across the single membrane by the Sec pathway or the two-arginine (Tat) pathway.
